One subsystem of 8010 (GEMsforTrophicLevels), a genome-scale metabolic model of Esox lucius: 32 reactions and 14 genes.

- H2O + sulfoglycolithocholate -> glycolithocholate + H+ + sulfate in the cytosol. Steryl-Sulfatase (EC 3.1.6.2), encoded by sts. PMID 1606923, 10049998.
- cholate [extracellular] + GSH [cytosol] + HCO3- [cytosol] <-> cholate [cytosol] + GSH [extracellular] + HCO3- [extracellular]. HMR_1875, encoded by slc7a9. PMID 11076394, 11076396, 14579113.
- cholate [extracellular] + glutathionyl-leukotriene C4 [cytosol] + HCO3- [cytosol] <-> cholate [cytosol] + glutathionyl-leukotriene C4 [extracellular] + HCO3- [extracellular]. HMR_1880, encoded by slc7a9. PMID 11076394, 11076396, 14579113.
- cholate [extracellular] + HCO3- [cytosol] + S-glutathionyl-2-4-dinitrobenzene [cytosol] <-> cholate [cytosol] + HCO3- [extracellular] + S-glutathionyl-2-4-dinitrobenzene [extracellular]. HMR_1881, encoded by slc7a9. PMID 11076394, 11076396, 14579113.
- cholate [extracellular] + HCO3- [cytosol] + S-glutathionyl-ethacrynic acid [cytosol] <-> cholate [cytosol] + HCO3- [extracellular] + S-glutathionyl-ethacrynic acid [extracellular]. HMR_1882, encoded by slc7a9. PMID 11076394, 11076396, 14579113.
- glycocholate [extracellular] + GSH [cytosol] + HCO3- [cytosol] <-> glycocholate [cytosol] + GSH [extracellular] + HCO3- [extracellular]. HMR_1876, encoded by slc7a9. PMID 11076394, 11076396, 14579113.
- ATP [cytosol] + glycocholate [cytosol] + H2O [cytosol] -> ADP [cytosol] + glycocholate [extracellular] + H+ [cytosol] + Pi [cytosol]. HMR_1868, encoded by LOC105024743 or abcc6a or LOC105008983 or abcc10 or abcc2 or abcb11b or abcc4. PMID 12663868, 17404808, 11076396.
- glycocholate [extracellular] + Na+ [extracellular] -> glycocholate [cytosol] + Na+ [cytosol]. HMR_1862, encoded by ENSELUG00000001304 or LOC105028615 or LOC105028617 or slc10a1. PMID 15297262.
- glutathionyl-leukotriene C4 [cytosol] + glycocholate [extracellular] + HCO3- [cytosol] <-> glutathionyl-leukotriene C4 [extracellular] + glycocholate [cytosol] + HCO3- [extracellular]. HMR_1883, encoded by slc7a9. PMID 11076394, 11076396, 14579113.
- chenodiol [extracellular] + glutathionyl-leukotriene C4 [cytosol] + HCO3- [cytosol] <-> chenodiol [cytosol] + glutathionyl-leukotriene C4 [extracellular] + HCO3- [extracellular]. HMR_1886, encoded by slc7a9. PMID 11076394, 11076396, 14579113.
- ATP [cytosol] + chenodiol [cytosol] + H2O [cytosol] -> ADP [cytosol] + chenodiol [extracellular] + H+ [cytosol] + Pi [cytosol]. HMR_1853, encoded by abcc1. PMID 14716480, 15209530, 15297262.
- chenodiol [extracellular] + 2 Na+ [extracellular] -> chenodiol [cytosol] + 2 Na+ [cytosol]. HMR_1864, encoded by ENSELUG00000001304 or LOC105028615 or LOC105028617 or slc10a1. PMID 11076396, 11819755, 17404808, 6384004.
- chenodiol [extracellular] + HCO3- [cytosol] + S-glutathionyl-2-4-dinitrobenzene [cytosol] <-> chenodiol [cytosol] + HCO3- [extracellular] + S-glutathionyl-2-4-dinitrobenzene [extracellular]. HMR_1887, encoded by slc7a9. PMID 11076394, 11076396, 14579113.
- chenodiol [extracellular] + HCO3- [cytosol] + S-glutathionyl-ethacrynic acid [cytosol] <-> chenodiol [cytosol] + HCO3- [extracellular] + S-glutathionyl-ethacrynic acid [extracellular]. HMR_1888, encoded by slc7a9. PMID 11076394, 11076396, 14579113.
- GSH [cytosol] + HCO3- [cytosol] + taurocholate [extracellular] <-> GSH [extracellular] + HCO3- [extracellular] + taurocholate [cytosol]. HMR_1877, encoded by slc7a9. PMID 11076394, 11076396, 14579113.
- GSH [cytosol] + HCO3- [cytosol] + taurochenodeoxycholate [extracellular] <-> GSH [extracellular] + HCO3- [extracellular] + taurochenodeoxycholate [cytosol]. HMR_1879, encoded by slc7a9. PMID 11076394, 11076396, 14579113.
- glycocholate [extracellular] + HCO3- [cytosol] + S-glutathionyl-2-4-dinitrobenzene [cytosol] <-> glycocholate [cytosol] + HCO3- [extracellular] + S-glutathionyl-2-4-dinitrobenzene [extracellular]. HMR_1884, encoded by slc7a9. PMID 11076394, 11076396, 14579113.
- glycocholate [extracellular] + HCO3- [cytosol] + S-glutathionyl-ethacrynic acid [cytosol] <-> glycocholate [cytosol] + HCO3- [extracellular] + S-glutathionyl-ethacrynic acid [extracellular]. HMR_1885, encoded by slc7a9. PMID 11076394, 11076396, 14579113.
- glutathionyl-leukotriene C4 [cytosol] + HCO3- [cytosol] + taurocholate [extracellular] <-> glutathionyl-leukotriene C4 [extracellular] + HCO3- [extracellular] + taurocholate [cytosol]. HMR_1889, encoded by slc7a9. PMID 11076394, 11076396, 14579113.
- glutathionyl-leukotriene C4 [cytosol] + HCO3- [cytosol] + taurochenodeoxycholate [extracellular] <-> glutathionyl-leukotriene C4 [extracellular] + HCO3- [extracellular] + taurochenodeoxycholate [cytosol]. HMR_1892, encoded by slc7a9. PMID 11076394, 11076396, 14579113.
- HCO3- [cytosol] + S-glutathionyl-2-4-dinitrobenzene [cytosol] + taurocholate [extracellular] <-> HCO3- [extracellular] + S-glutathionyl-2-4-dinitrobenzene [extracellular] + taurocholate [cytosol]. HMR_1890, encoded by slc7a9. PMID 11076394, 11076396, 14579113.
- HCO3- [cytosol] + S-glutathionyl-ethacrynic acid [cytosol] + taurocholate [extracellular] <-> HCO3- [extracellular] + S-glutathionyl-ethacrynic acid [extracellular] + taurocholate [cytosol]. HMR_1891, encoded by slc7a9. PMID 11076394, 11076396, 14579113.
- HCO3- [cytosol] + S-glutathionyl-2-4-dinitrobenzene [cytosol] + taurochenodeoxycholate [extracellular] <-> HCO3- [extracellular] + S-glutathionyl-2-4-dinitrobenzene [extracellular] + taurochenodeoxycholate [cytosol]. HMR_1893, encoded by slc7a9. PMID 11076394, 11076396, 14579113.
- HCO3- [cytosol] + S-glutathionyl-ethacrynic acid [cytosol] + taurochenodeoxycholate [extracellular] <-> HCO3- [extracellular] + S-glutathionyl-ethacrynic acid [extracellular] + taurochenodeoxycholate [cytosol]. HMR_1894, encoded by slc7a9. PMID 11076394, 11076396, 14579113.
- ATP [cytosol] + H2O [cytosol] + taurochenodeoxycholate [cytosol] -> ADP [cytosol] + H+ [cytosol] + Pi [cytosol] + taurochenodeoxycholate [extracellular]. HMR_1872, encoded by abcc1 or LOC105024743 or abcb11b or abcc4. PMID 12663868, 17404808, 11076396.
- 2 Na+ [extracellular] + taurochenodeoxycholate [extracellular] -> 2 Na+ [cytosol] + taurochenodeoxycholate [cytosol]. HMR_1866, encoded by ENSELUG00000001304 or LOC105028615 or LOC105028617 or slc10a1. PMID 11076396, 11819755, 17404808, 6384004.
- ATP [cytosol] + H2O [cytosol] + taurocholate [cytosol] -> ADP [cytosol] + H+ [cytosol] + Pi [cytosol] + taurocholate [extracellular]. HMR_1870, encoded by LOC105024743 or abcc6a or LOC105008983 or abcc10 or abcc2 or abcb11b or abcc4. PMID 12663868, 17404808, 11076396.
- 2 Na+ [extracellular] + taurocholate [extracellular] -> 2 Na+ [cytosol] + taurocholate [cytosol]. HMR_1865, encoded by ENSELUG00000001304 or LOC105028615 or LOC105028617 or slc10a1. PMID 11076396, 11819755, 17404808, 6384004.
- glycocholate [extracellular] + 2 Na+ [extracellular] -> glycocholate [cytosol] + 2 Na+ [cytosol]. HMR_1863, encoded by ENSELUG00000001304 or LOC105028615 or LOC105028617 or slc10a1. PMID 11076396, 11819755, 17404808, 6384004.
- ATP [cytosol] + bilirubin-bisglucuronoside [cytosol] + H2O [cytosol] -> ADP [cytosol] + bilirubin-bisglucuronoside [extracellular] + H+ [cytosol] + Pi [cytosol]. HMR_1896, encoded by abcc1. PMID 16983557, 16847695.
- glycochenodeoxycholate [extracellular] + 2 Na+ [extracellular] -> glycochenodeoxycholate [cytosol] + 2 Na+ [cytosol]. HMR_1867, encoded by ENSELUG00000001304 or LOC105028615 or LOC105028617 or slc10a1. PMID 11076396, 11819755, 17404808, 6384004.
- ATP [cytosol] + glycochenodeoxycholate [cytosol] + H2O [cytosol] -> ADP [cytosol] + glycochenodeoxycholate [extracellular] + H+ [cytosol] + Pi [cytosol]. HMR_1874, encoded by LOC105024743 or abcb11b or abcc4. PMID 12663868, 17404808, 11076396.

Genes: sts, abcc1, ENSELUG00000001304, LOC105028615, LOC105028617, slc10a1, LOC105024743, abcc6a, LOC105008983, abcc10, abcc2, abcb11b, abcc4, slc7a9

Subsystem: Bile acid recycling